Organism: Ceratophyllum demersum
Source: MapMan bin assignment (PLAZA 5.0)

Subunit alpha (2):
CDE06G0995, CDE08G1067

Subunit beta (3):
CDE01G0828, CDE05G1938, CDE12G0519

MapMan bin: Photosynthesis > calvin cycle > ribulose-1,5-bisphosphat carboxylase/oxygenase (RuBisCo) activity > RuBisCo assembly > CPN60 chaperonin heterodimer
Identifier: 1.2.1.2.1
Parent bin: Photosynthesis > calvin cycle > ribulose-1,5-bisphosphat carboxylase/oxygenase (RuBisCo) activity > RuBisCo assembly
Child terms with annotated genes: Photosynthesis > calvin cycle > ribulose-1,5-bisphosphat carboxylase/oxygenase (RuBisCo) activity > RuBisCo assembly > CPN60 chaperonin heterodimer > subunit alpha (2); Photosynthesis > calvin cycle > ribulose-1,5-bisphosphat carboxylase/oxygenase (RuBisCo) activity > RuBisCo assembly > CPN60 chaperonin heterodimer > subunit beta (3)
